Pathway: Cyanoamino acid metabolism - Lacticaseibacillus paracasei BL23
KEGG pathway lcb00460
Organism: Lacticaseibacillus paracasei BL23 (Prokaryotes > Bacteria > Bacilli > Lacticaseibacillus)
Genes are placed on KEGG's reference pathway by orthology. The organism may not use every step.
Class: Metabolism > Metabolism of other amino acids

[Reactions]
  L-Asparagine => L-Aspartate. L-Asparagine + H2O <=> L-Aspartate + Ammonia (R00485, EC 3.5.1.1). Catalysed by L-asparaginase: asnA1 (LCABL_24350).
  Dhurrin => (S)-4-Hydroxymandelonitrile. Dhurrin + H2O <=> (S)-4-Hydroxymandelonitrile + beta-D-Glucose (R10035, EC 3.2.1.21). Catalysed by beta-glucosidase: bglB (LCABL_07640).
  Glycine <=> L-Serine. 5,10-Methylenetetrahydrofolate + Glycine + H2O <=> Tetrahydrofolate + L-Serine (R00945, EC 2.1.2.1). Catalysed by glycine hydroxymethyltransferase: glyA (LCABL_13800).
  Prunasin => Mandelonitrile. Prunasin + H2O <=> Mandelonitrile + D-Glucose (R02558, EC 3.2.1.21). Catalysed by beta-glucosidase: bglB.
  Amygdalin => Prunasin. Prunasin + D-Glucose <=> Amygdalin + H2O (R02985, EC 3.2.1.21). Catalysed by beta-glucosidase: bglB.
  Lotaustralin => (2R)-2-Hydroxy-2-methylbutanenitrile. Lotaustralin + H2O <=> (2R)-2-Hydroxy-2-methylbutanenitrile + beta-D-Glucose (R10039, EC 3.2.1.21). Catalysed by beta-glucosidase: bglB.
  Linamarin => Acetone cyanohydrin. Linamarin + H2O <=> Acetone cyanohydrin + beta-D-Glucose (R10040, EC 3.2.1.21). Catalysed by beta-glucosidase: bglB.
